Organism: Dehalogenimonas etheniformans. Proteins placed by automatic annotation (unreviewed entries).

Sub-pathway: IMP from hypoxanthine
Step 1 of 1: hypoxanthine phosphoribosyltransferase (EC 2.4.2.8). Genes: hpt (JP09_003040, A0A2P5P9A8)
  IMP + diphosphate = hypoxanthine + 5-phospho-alpha-D-ribose 1-diphosphate [RHEA:17973]
  GMP + diphosphate = guanine + 5-phospho-alpha-D-ribose 1-diphosphate [RHEA:25424]

Pathway: IMP biosynthesis via salvage pathway (purine metabolism) in Dehalogenimonas etheniformans.
